# Taurine and hypotaurine metabolism - Arcobacter aquimarinus
KEGG pathway aaqi00430
Organism: Arcobacter aquimarinus (Prokaryotes > Bacteria > Campylobacterota > Arcobacter)
Derived from the reference map by orthology, which does not show that the pathway is active here.
Class: Metabolism > Metabolism of other amino acids

Phosphate acetyltransferase-acetate kinase pathway, acetyl-CoA => acetate (module M00579, complete in this genome)
1) Acetyl-CoA <=> Acetyl phosphate. Acetyl-CoA + Orthophosphate <=> CoA + Acetyl phosphate (R00230, EC 2.3.1.8). Catalysed by phosphate acetyltransferase: pta (AAQM_0541).
2) Acetyl phosphate <=> Acetate. ATP + Acetate <=> ADP + Acetyl phosphate (R00315, EC 2.7.2.1). Catalysed by acetate kinase: ackA1 (AAQM_0540), ackA2 (AAQM_0542).

Further reactions
* L-Glutamate => 2-Oxoglutarate. L-Glutamate + NAD+ + H2O <=> 2-Oxoglutarate + Ammonia + NADH + H+ (R00243, EC 1.4.1.2). Catalysed by glutamate dehydrogenase: gdh2 (AAQM_0716).

Modules complete in this genome
* Phosphate acetyltransferase-acetate kinase pathway, acetyl-CoA => acetate (M00579)
